Cytoskeleton organisation > cytoskeleton-plasma membrane-cell wall interface
Marchantia polymorpha, MapMan bin assignment (PLAZA 5.0)

Identifier: 20.6
Parent bin: Cytoskeleton organisation
Child terms with annotated genes: Cytoskeleton organisation > cytoskeleton-plasma membrane-cell wall interface > integrin-like protein (AT14a) (1)

Cytoskeleton organisation > cytoskeleton-plasma membrane-cell wall interface > integrin-like protein (AT14a) (1):
- Mapoly0036s0046
